Glycerophospholipid metabolism in Mycetohabitans endofungorum

Class: Membrane lipid metabolism. Proteins placed by automatic annotation (unreviewed entries).

Member: glycerol-3-phosphate dehydrogenase [NAD(P)(+)] (EC 1.1.1.94); glycerol-3-phosphate dehydrogenase (NAD(+)) (EC 1.1.1.8). Genes: gpsA (B0O95_102261, A0A2P5KDU0)
  sn-glycerol 3-phosphate + NAD(+) = dihydroxyacetone phosphate + NADH + H(+) [RHEA:11092]
  sn-glycerol 3-phosphate + NADP(+) = dihydroxyacetone phosphate + NADPH + H(+) [RHEA:11096]
